Acetoin degradation in Amycolatopsis vastitatis

Class: Ketone degradation. Proteins placed by automatic annotation (unreviewed entries).

Other members. Genes: CF165_37530 (A0A229SRT0)
